Carbapenem biosynthesis - Pseudomonas xantholysinigenes
KEGG pathway pxn00332
Organism: Pseudomonas xantholysinigenes (Prokaryotes > Bacteria > other Gammaproteobacteria > Pseudomonas)
Derived from the reference map by orthology, which does not show that the pathway is active here.
Class: Metabolism > Biosynthesis of other secondary metabolites

Carbapenems are broad-spectrum beta-lactam antibiotics, which are often considered as the antibiotics of last resort. A naturally occurring carbapenem, thienamycin, was first discovered in Streptomyces cattleya. This diagram shows how a simple carbapenem, carbapenem-3-carboxylate, is synthesized from malonyl-CoA and pyrroline-5-carboxylate. For structurally complex carbapenems, such as thienamycin, olivanic acid, epi-thienamycin and carbapenems of the OA-6129 group, uncertainty remains about the mechanism and timing for the inversion of the C-5 carbapenam bridgehead, the desaturation of the C-2/C-3 bond and the attachment of the C-2 and C-6 side chains.

## Reactions
- L-Glutamate => L-Glutamyl 5-phosphate. ATP + L-Glutamate <=> ADP + L-Glutamyl 5-phosphate (R00239, EC 2.7.2.11). Catalysed by glutamate 5-kinase: proB (HU772_021215).
- L-Glutamyl 5-phosphate => L-Glutamate 5-semialdehyde. L-Glutamate 5-semialdehyde + Orthophosphate + NADP+ <=> L-Glutamyl 5-phosphate + NADPH + H+ (R03313, EC 1.2.1.41). Catalysed by glutamate-5-semialdehyde dehydrogenase: HU772_003000.

## Compounds on the reference map, across all species
CoA; L-Glutamate; Malonyl-CoA; L-Cysteine; L-Proline; Pantetheine; Pantetheine 4'-phosphate; L-Glutamate 5-semialdehyde; L-Glutamyl 5-phosphate; (S)-1-Pyrroline-5-carboxylate; Thienamycin; (5R)-Carbapen-2-em-3-carboxylate; Epithienamycin E; (2S,5S)-trans-Carboxymethylproline; (3S,5S)-Carbapenam-3-carboxylic acid; 8-Dehydroxythienamycin; Northienamycin; OA-6129 B1; OA-6129 B2; N-Acetylthienamycin; Epithienamycin F; OA-6129 A; OA-6129 C; MM 4550; Deacetylepithienamycin F; C20817; C20818; C20819; 2,3-Dihydrothienamycin; C20821; C20822; C20823

## Related pathways
- Arginine and proline metabolism
